# Secondary metabolism > terpenoids > carotenoid biosynthesis > carotenes > phytoene desaturase (PDS)

Organism: Cardamine hirsuta
Source: MapMan bin assignment (PLAZA 5.0)

Genes assigned to this bin (1):
- CARHR220290

Identifier: 9.1.6.1.2
Parent bin: Secondary metabolism > terpenoids > carotenoid biosynthesis > carotenes
